Aminoacyl-tRNA biosynthesis - Prevotella sp. oral taxon 299
KEGG pathway pro00970
Organism: Prevotella sp. oral taxon 299 (Prokaryotes > Bacteria > Bacteroidota > Prevotella)
The steps and any description are KEGG's general ones. This genome's genes are matched to them by orthology.
Class: Genetic Information Processing > Translation

Reactions:
  L-Tyrosine => L-Tyrosyl-tRNA(Tyr). ATP + L-Tyrosine + tRNA(Tyr) <=> AMP + Diphosphate + L-Tyrosyl-tRNA(Tyr) (R02918, EC 6.1.1.1). Catalysed by tyrosyl-tRNA synthetase: HMPREF0669_00669.
  L-Alanine => L-Alanyl-tRNA. ATP + L-Alanine + tRNA(Ala) <=> AMP + Diphosphate + L-Alanyl-tRNA (R03038, EC 6.1.1.7). Catalysed by alanyl-tRNA synthetase: HMPREF0669_01847.
  L-Arginine => L-Arginyl-tRNA(Arg). ATP + L-Arginine + tRNA(Arg) <=> AMP + Diphosphate + L-Arginyl-tRNA(Arg) (R03646, EC 6.1.1.19). Catalysed by arginyl-tRNA synthetase: HMPREF0669_00830.
  L-Asparagine => L-Asparaginyl-tRNA(Asn). ATP + L-Asparagine + tRNA(Asn) <=> AMP + Diphosphate + L-Asparaginyl-tRNA(Asn) (R03648, EC 6.1.1.22). Catalysed by asparaginyl-tRNA synthetase: HMPREF0669_01851.
  L-Cysteine => L-Cysteinyl-tRNA(Cys). ATP + L-Cysteine + tRNA(Cys) <=> AMP + Diphosphate + L-Cysteinyl-tRNA(Cys) (R03650, EC 6.1.1.16). Catalysed by cysteinyl-tRNA synthetase: HMPREF0669_00861.
  L-Glutamine => Glutaminyl-tRNA. ATP + L-Glutamine + tRNA(Gln) <=> AMP + Diphosphate + Glutaminyl-tRNA (R03652, EC 6.1.1.18). Catalysed by glutaminyl-tRNA synthetase: HMPREF0669_01567.
  Glycine => Glycyl-tRNA(Gly). ATP + Glycine + tRNA(Gly) <=> AMP + Diphosphate + Glycyl-tRNA(Gly) (R03654, EC 6.1.1.14). Catalysed by glycyl-tRNA synthetase: HMPREF0669_01693.
  L-Histidine => L-Histidyl-tRNA(His). ATP + L-Histidine + tRNA(His) <=> AMP + Diphosphate + L-Histidyl-tRNA(His) (R03655, EC 6.1.1.21). Catalysed by histidyl-tRNA synthetase: HMPREF0669_01280.
  L-Isoleucine => L-Isoleucyl-tRNA(Ile). ATP + L-Isoleucine + tRNA(Ile) <=> AMP + Diphosphate + L-Isoleucyl-tRNA(Ile) (R03656, EC 6.1.1.5). Catalysed by isoleucyl-tRNA synthetase: HMPREF0669_00556.
  L-Leucine => L-Leucyl-tRNA. ATP + L-Leucine + tRNA(Leu) <=> AMP + Diphosphate + L-Leucyl-tRNA (R03657, EC 6.1.1.4). Catalysed by leucyl-tRNA synthetase: HMPREF0669_01376.
  L-Lysine => L-Lysyl-tRNA. ATP + L-Lysine + tRNA(Lys) <=> AMP + Diphosphate + L-Lysyl-tRNA (R03658, EC 6.1.1.6). Catalysed by lysyl-tRNA synthetase, class II: HMPREF0669_00128.
  L-Methionine => L-Methionyl-tRNA. ATP + L-Methionine + tRNA(Met) <=> AMP + Diphosphate + L-Methionyl-tRNA (R03659, EC 6.1.1.10). Catalysed by methionyl-tRNA synthetase: HMPREF0669_01410.
  L-Methionyl-tRNA + 10-Formyltetrahydrofolate <=> Tetrahydrofolate + N-Formylmethionyl-tRNA (R03940, EC 2.1.2.9). Catalysed by methionyl-tRNA formyltransferase: HMPREF0669_00430.
  L-Phenylalanine => L-Phenylalanyl-tRNA(Phe). ATP + L-Phenylalanine + tRNA(Phe) <=> AMP + Diphosphate + L-Phenylalanyl-tRNA(Phe) (R03660, EC 6.1.1.20). Catalysed by phenylalanyl-tRNA synthetase alpha chain: HMPREF0669_01658; phenylalanyl-tRNA synthetase beta chain: HMPREF0669_01643.
  L-Proline => L-Prolyl-tRNA(Pro). ATP + L-Proline + tRNA(Pro) <=> AMP + Diphosphate + L-Prolyl-tRNA(Pro) (R03661, EC 6.1.1.15). Catalysed by prolyl-tRNA synthetase: HMPREF0669_01609.
  L-Serine => L-Seryl-tRNA(Ser). ATP + L-Serine + tRNA(Ser) <=> AMP + Diphosphate + L-Seryl-tRNA(Ser) (R03662, EC 6.1.1.11). Catalysed by seryl-tRNA synthetase: HMPREF0669_01589.
  L-Threonine => L-Threonyl-tRNA(Thr). ATP + L-Threonine + tRNA(Thr) <=> AMP + Diphosphate + L-Threonyl-tRNA(Thr) (R03663, EC 6.1.1.3). Catalysed by threonyl-tRNA synthetase: HMPREF0669_01722.
  L-Tryptophan => L-Tryptophanyl-tRNA(Trp). ATP + L-Tryptophan + tRNA(Trp) <=> AMP + Diphosphate + L-Tryptophanyl-tRNA(Trp) (R03664, EC 6.1.1.2). Catalysed by tryptophanyl-tRNA synthetase: HMPREF0669_01217.
  L-Valine => L-Valyl-tRNA(Val). ATP + L-Valine + tRNA(Val) <=> AMP + Diphosphate + L-Valyl-tRNA(Val) (R03665, EC 6.1.1.9). Catalysed by valyl-tRNA synthetase: HMPREF0669_01597.
  L-Aspartate => L-Aspartyl-tRNA(Asp). tRNA(Asp) + L-Aspartate + ATP <=> L-Aspartyl-tRNA(Asp) + Diphosphate + AMP (R05577, EC 6.1.1.12). Catalysed by aspartyl-tRNA synthetase: HMPREF0669_00442.
  L-Glutamate => L-Glutamyl-tRNA(Glu). tRNA(Glu) + L-Glutamate + ATP <=> L-Glutamyl-tRNA(Glu) + Diphosphate + AMP (R05578, EC 6.1.1.17). Catalysed by glutamyl-tRNA synthetase: HMPREF0669_01434.
  L-Serine => L-Seryl-tRNA(Sec). ATP + L-Serine + tRNA(Sec) <=> AMP + Diphosphate + L-Seryl-tRNA(Sec) (R08218, EC 6.1.1.11). Catalysed by seryl-tRNA synthetase: HMPREF0669_01589.

Other genes on the map:
  HMPREF0669_03024: tRNA-Ala [K14218]
  HMPREF0669_03032: tRNA-Ala [K14218]
  HMPREF0669_03037: tRNA-Ala [K14218]
  HMPREF0669_03034: tRNA-Ala [K14218]
  HMPREF0669_03001: tRNA-Arg [K14219]
  HMPREF0669_03005: tRNA-Arg [K14219]
  HMPREF0669_03020: tRNA-Arg [K14219]
  HMPREF0669_03022: tRNA-Arg [K14219]
  HMPREF0669_03041: tRNA-Asn [K14220]
  HMPREF0669_03008: tRNA-Asp [K14221]
  HMPREF0669_03009: tRNA-Asp [K14221]
  HMPREF0669_03007: pseudogene [K14222]
  HMPREF0669_03000: tRNA-Gln [K14223]
  HMPREF0669_03019: tRNA-Gln [K14223]
  HMPREF0669_03004: tRNA-Glu [K14224]
  HMPREF0669_03018: pseudogene [K14224]
  HMPREF0669_03010: tRNA-Gly [K14225]
  HMPREF0669_03012: tRNA-Gly [K14225]
  HMPREF0669_03039: tRNA-Gly [K14225]
  HMPREF0669_03046: tRNA-Gly [K14225]
  HMPREF0669_03038: tRNA-His [K14226]
  HMPREF0669_03023: tRNA-Ile [K14227]
  HMPREF0669_03031: tRNA-Ile [K14227]
  HMPREF0669_03036: tRNA-Ile [K14227]
  HMPREF0669_03033: tRNA-Ile [K14227]
  HMPREF0669_03035: tRNA-Leu [K14228]
  HMPREF0669_03040: tRNA-Leu [K14228]
  HMPREF0669_03011: tRNA-Leu [K14228]
  HMPREF0669_03021: tRNA-Leu [K14228]
  HMPREF0669_03027: tRNA-Lys [K14229]
  HMPREF0669_03015: tRNA-Lys [K14229]
  HMPREF0669_03016: tRNA-Lys [K14229]
  HMPREF0669_03002: tRNA-Met [K14230]
  HMPREF0669_03017: tRNA-Met [K14230]
  HMPREF0669_03026: tRNA-Met [K14230]
  HMPREF0669_03043: tRNA-Phe [K14231]
  HMPREF0669_03042: tRNA-Pro [K14232]
  HMPREF0669_03006: tRNA-Pro [K14232]
  HMPREF0669_03025: tRNA-Pro [K14232]
  HMPREF0669_03003: tRNA-Ser [K14233]
  HMPREF0669_03013: tRNA-Ser [K14233]
  HMPREF0669_03028: tRNA-Thr [K14234]
  HMPREF0669_03044: tRNA-Thr [K14234]
  HMPREF0669_03014: tRNA-Thr [K14234]
  HMPREF0669_03047: tRNA-Thr [K14234]
  HMPREF0669_03048: tRNA-Trp [K14235]
  HMPREF0669_03045: tRNA-Tyr [K14236]
  HMPREF0669_03029: tRNA-Val [K14237]
  HMPREF0669_03030: tRNA-Val [K14237]
